MapMan bin: Protein modification > phosphorylation > TKL protein kinase superfamily > RLCK-VII receptor-like protein kinase families
Species: Zea mays
Database: MapMan bin assignment (PLAZA 5.0)
Identifier: 18.4.1.37
Parent bin: Protein modification > phosphorylation > TKL protein kinase superfamily
Child terms with annotated genes: Protein modification > phosphorylation > TKL protein kinase superfamily > RLCK-VII receptor-like protein kinase families > receptor-like protein kinase (RLCK-VIIa) (52); Protein modification > phosphorylation > TKL protein kinase superfamily > RLCK-VII receptor-like protein kinase families > receptor-like protein kinase (RLCK-VIIb) (1)

Protein modification > phosphorylation > TKL protein kinase superfamily > RLCK-VII receptor-like protein kinase families > receptor-like protein kinase (RLCK-VIIa) (52):
- LOC100191226 (putative protein kinase superfamily protein)
- LOC100191690 (putative protein kinase superfamily protein)
- LOC100191980 (uncharacterized LOC100191980)
- LOC100193511 (uncharacterized LOC100193511)
- LOC100193907 (putative protein kinase superfamily protein)
- LOC100193908 (Protein kinase superfamily protein)
- LOC100216733 (uncharacterized LOC100216733)
- LOC100272518 (putative protein kinase superfamily protein)
- LOC100272528 (putative protein kinase superfamily protein)
- LOC100272762 (putative protein kinase superfamily protein)
- LOC100273713 (putative protein kinase superfamily protein)
- LOC100274061 (putative protein kinase superfamily protein)
- LOC100279284 (uncharacterized LOC100279284)
- LOC100279292 (uncharacterized LOC100279292)
- LOC100279298 (putative protein kinase superfamily protein)
- LOC100279389 (uncharacterized LOC100279389)
- LOC100279542 (uncharacterized LOC100279542)
- LOC100280731 (serine/threonine-protein kinase Cx32)
- LOC100281277 (serine/threonine-protein kinase NAK)
- LOC100281330 (serine/threonine-protein kinase Cx32)
- LOC100281460 (serine/threonine-protein kinase NAK)
- LOC100281809 (uncharacterized LOC100281809)
- LOC100281823 (probable serine/threonine-protein kinase PIX13)
- LOC100283091 (uncharacterized LOC100283091)
- LOC100283338 (serine/threonine-protein kinase NAK)
- LOC100284184 (uncharacterized LOC100284184)
- LOC100285889 (uncharacterized LOC100285889)
- LOC100381452 (putative protein kinase superfamily protein)
- LOC100381489 (putative protein kinase superfamily protein)
- LOC100382475 (putative protein kinase superfamily protein)
- LOC100383582 (uncharacterized LOC100383582)
- LOC100502297 (root-specific kinase 1)
- LOC100502441 (putative protein kinase superfamily protein)
- LOC103626473 (probable serine/threonine-protein kinase PIX13)
- LOC103627200 (serine/threonine-protein kinase PBS1)
- LOC103629582 (serine/threonine-protein kinase)
- LOC103631613 (probable serine/threonine-protein kinase PBL21)
- LOC103631789 (serine/threonine-protein kinase)
- LOC103633417 (serine/threonine-protein kinase)
- LOC103634152 (serine/threonine-protein kinase)
- LOC103634484 (probable serine/threonine-protein kinase PBL7)
- LOC103635820 (probable serine/threonine-protein kinase PBL23)
- LOC103635937 (uncharacterized LOC103635937)
- LOC103636168 (serine/threonine-protein kinase)
- LOC103643525 (serine/threonine-protein kinase PCRK1)
- LOC103646124 (probable serine/threonine-protein kinase PBL19)
- LOC103649959 (probable serine/threonine-protein kinase PBL7)
- LOC103650676 (probable serine/threonine-protein kinase PBL25)
- LOC109942244 (receptor-like serine/threonine-protein kinase At3g01300)
- LOC123706502 (probable serine/threonine-protein kinase PBL18)
- Zm00001eb278620
- Zm00001eb307510

Protein modification > phosphorylation > TKL protein kinase superfamily > RLCK-VII receptor-like protein kinase families > receptor-like protein kinase (RLCK-VIIb) (1):
- LOC103647389 (probable serine/threonine-protein kinase PBL28)
